Benzoate degradation - Novibacillus thermophilus
KEGG pathway ntr00362
Organism: Novibacillus thermophilus (Prokaryotes > Bacteria > Bacilli > Novibacillus)
Derived from the reference map by orthology, which does not show that the pathway is active here.
Class: Metabolism > Xenobiotics biodegradation and metabolism

Reactions:
- Catechol => 2-Hydroxymuconate semialdehyde. Catechol + Oxygen <=> 2-Hydroxymuconate semialdehyde (R00816, EC 1.13.11.2). Catalysed by catechol 2,3-dioxygenase: B0W44_16835.
- Parapyruvate => Pyruvate. Parapyruvate <=> 2 Pyruvate (R00008, EC 4.1.3.17). Catalysed by 4-hydroxy-4-methyl-2-oxoglutarate aldolase: B0W44_16820.
- 3-Hydroxypimeloyl-CoA => 3-Oxopimeloyl-CoA. 3-Hydroxypimeloyl-CoA + NAD+ <=> 3-Oxopimeloyl-CoA + NADH + H+ (R05305, EC 1.1.1.35). Catalysed by 3-hydroxyacyl-CoA dehydrogenase: B0W44_08495.
- Crotonoyl-CoA => (S)-3-Hydroxybutanoyl-CoA. (S)-3-Hydroxybutanoyl-CoA <=> Crotonoyl-CoA + H2O (R03026, EC 4.2.1.17). Catalysed by enoyl-CoA hydratase: B0W44_03180.
- (S)-3-Hydroxybutanoyl-CoA => Acetoacetyl-CoA. (S)-3-Hydroxybutanoyl-CoA + NADP+ <=> Acetoacetyl-CoA + NADPH + H+ (R01976, EC 1.1.1.157). Catalysed by 3-hydroxybutyryl-CoA dehydrogenase: B0W44_11685, B0W44_17185.
- Acetoacetyl-CoA => Acetyl-CoA. 2 Acetyl-CoA <=> CoA + Acetoacetyl-CoA (R00238, EC 2.3.1.9). Catalysed by acetyl-CoA C-acetyltransferase: B0W44_17190, B0W44_11695, B0W44_16670.
- Glutaryl-CoA => Glutaconyl-1-CoA. Glutaryl-CoA + Acceptor <=> Glutaconyl-1-CoA + Reduced acceptor (R05579, EC 1.3.99.32). Catalysed by glutaryl-CoA dehydrogenase (non-decarboxylating): B0W44_03260.
- 4-Carboxy-4-hydroxy-2-oxoadipate <=> Oxaloacetate + Pyruvate (R00350, EC 4.1.3.17). Catalysed by 4-hydroxy-4-methyl-2-oxoglutarate aldolase: B0W44_16820.
- 3-Sulfocatechol => 2-Hydroxymuconate. 3-Sulfocatechol + Oxygen + H2O <=> 2-Hydroxymuconate + Sulfite (R07795, EC 1.13.11.2). Catalysed by catechol 2,3-dioxygenase: B0W44_16835.
